A KEGG organism pathway
Organism: Populus alba (white poplar) (Eukaryotes > Plants > Eudicots > Willow family)
The steps and any description are KEGG's general ones. This genome's genes are matched to them by orthology.

[Reaction sequence 1]
(1) Pyruvate => (S)-2-Acetolactate. (S)-2-Acetolactate + CO2 <=> 2 Pyruvate (R00226, EC 2.2.1.6). Catalysed by acetolactate synthase I/II/III large subunit: 118044670, 118057405; acetolactate synthase I/III small subunit: 118043135, 118055798, 118059612.
(2) (S)-2-Acetolactate <=> 3-Hydroxy-3-methyl-2-oxobutanoic acid (R05071, EC 1.1.1.86). Catalysed by ketol-acid reductoisomerase: 118031344, 118047303, 118056563.
(3) 3-Hydroxy-3-methyl-2-oxobutanoic acid <=> (R)-2,3-Dihydroxy-3-methylbutanoate. (R)-2,3-Dihydroxy-3-methylbutanoate + NADP+ <=> 3-Hydroxy-3-methyl-2-oxobutanoic acid + NADPH + H+ (R04440, EC 1.1.1.86). Catalysed by ketol-acid reductoisomerase: 118031344, 118047303, 118056563.
  Alternative to steps 2-3: (S)-2-Acetolactate => (R)-2,3-Dihydroxy-3-methylbutanoate. (R)-2,3-Dihydroxy-3-methylbutanoate + NADP+ <=> (S)-2-Acetolactate + NADPH + H+ (R04439, EC 1.1.1.86). Catalysed by ketol-acid reductoisomerase: 118031344, 118047303, 118056563.
(4) (R)-2,3-Dihydroxy-3-methylbutanoate => 3-Methyl-2-oxobutanoic acid. (R)-2,3-Dihydroxy-3-methylbutanoate <=> 3-Methyl-2-oxobutanoic acid + H2O (R04441, EC 4.2.1.9). Catalysed by dihydroxy-acid dehydratase: 118054542, 118061432.
(5) 3-Methyl-2-oxobutanoic acid => L-Valine. L-Valine + 2-Oxoglutarate <=> 3-Methyl-2-oxobutanoic acid + L-Glutamate (R01214, EC 2.6.1.42). Catalysed by branched-chain amino acid aminotransferase: 118031393, 118048628, 118059055, 118063362.
(6) New starting compound: 2-Oxobutanoate => (S)-2-Aceto-2-hydroxybutanoate. Pyruvate + 2-Oxobutanoate <=> (S)-2-Aceto-2-hydroxybutanoate + CO2 (R08648, EC 2.2.1.6). Catalysed by acetolactate synthase I/II/III large subunit: 118044670, 118057405; acetolactate synthase I/III small subunit: 118043135, 118055798, 118059612.
(7) (S)-2-Aceto-2-hydroxybutanoate <=> (R)-3-Hydroxy-3-methyl-2-oxopentanoate (R05069, EC 1.1.1.86). Catalysed by ketol-acid reductoisomerase: 118031344, 118047303, 118056563.
(8) (R)-3-Hydroxy-3-methyl-2-oxopentanoate <=> (R)-2,3-Dihydroxy-3-methylpentanoate. (R)-2,3-Dihydroxy-3-methylpentanoate + NADP+ <=> (R)-3-Hydroxy-3-methyl-2-oxopentanoate + NADPH + H+ (R05068, EC 1.1.1.86). Catalysed by ketol-acid reductoisomerase: 118031344, 118047303, 118056563.
(9) (R)-2,3-Dihydroxy-3-methylpentanoate => (S)-3-Methyl-2-oxopentanoic acid. (R)-2,3-Dihydroxy-3-methylpentanoate <=> (S)-3-Methyl-2-oxopentanoic acid + H2O (R05070, EC 4.2.1.9). Catalysed by dihydroxy-acid dehydratase: 118054542, 118061432.
(10) (S)-3-Methyl-2-oxopentanoic acid => L-Isoleucine. L-Isoleucine + 2-Oxoglutarate <=> (S)-3-Methyl-2-oxopentanoic acid + L-Glutamate (R02199, EC 2.6.1.42). Catalysed by branched-chain amino acid aminotransferase: 118031393, 118048628, 118059055, 118063362.

[Reaction sequence 2]
(1) 3-Methyl-2-oxobutanoic acid + Acetyl-CoA => alpha-Isopropylmalate. alpha-Isopropylmalate + CoA <=> Acetyl-CoA + 3-Methyl-2-oxobutanoic acid + H2O (R01213, EC 2.3.3.13). Catalysed by 2-isopropylmalate synthase: 118039386.
(2) alpha-Isopropylmalate <=> (2R,3S)-3-Isopropylmalate. alpha-Isopropylmalate <=> 2-Isopropylmaleate + H2O (R03968, EC 4.2.1.33). Catalysed by 3-isopropylmalate/(R)-2-methylmalate dehydratase large subunit: 118048907, 118057785; 3-isopropylmalate/(R)-2-methylmalate dehydratase small subunit: 118028630. Then: (2R,3S)-3-Isopropylmalate <=> 2-Isopropylmaleate + H2O (R04001, EC 4.2.1.33). Catalysed by 3-isopropylmalate/(R)-2-methylmalate dehydratase large subunit: 118048907, 118057785; 3-isopropylmalate/(R)-2-methylmalate dehydratase small subunit: 118028630.
(3) (2R,3S)-3-Isopropylmalate => 4-Methyl-2-oxopentanoate. (2R,3S)-3-Isopropylmalate + NAD+ <=> (2S)-2-Isopropyl-3-oxosuccinate + NADH + H+ (R04426, EC 1.1.1.85). Catalysed by 3-isopropylmalate dehydrogenase: 118046204. Then: 4-Methyl-2-oxopentanoate + CO2 <=> (2S)-2-Isopropyl-3-oxosuccinate (R01652). Non-enzymatic.

[Reaction sequence 3 (genes listed for only part of it)]
(1) Pyruvate => (R)-2-Methylmalate. Reaction R07399. No gene is listed for this step.
(2) (R)-2-Methylmalate => 2-Methylmaleate. (R)-2-Methylmalate <=> 2-Methylmaleate + H2O (R03896, EC 4.2.1.35). Catalysed by 3-isopropylmalate/(R)-2-methylmalate dehydratase large subunit: 118048907, 118057785; 3-isopropylmalate/(R)-2-methylmalate dehydratase small subunit: 118028630.
(3) 2-Methylmaleate => D-erythro-3-Methylmalate. 2-Methylmaleate + H2O <=> D-erythro-3-Methylmalate (R03898, EC 4.2.1.35). Catalysed by 3-isopropylmalate/(R)-2-methylmalate dehydratase large subunit: 118048907, 118057785; 3-isopropylmalate/(R)-2-methylmalate dehydratase small subunit: 118028630.
(4) D-erythro-3-Methylmalate => 2-Oxobutanoate. 2-Oxobutanoate + CO2 + NADH + H+ <=> D-erythro-3-Methylmalate + NAD+ (R00994, EC 1.1.1.85). Catalysed by 3-isopropylmalate dehydrogenase: 118046204.

[Further reactions]
  L-Threonine => 2-Oxobutanoate. L-Threonine <=> 2-Oxobutanoate + Ammonia (R00996, EC 4.3.1.19). Catalysed by threonine dehydratase: 118048186, 118048187.
  L-Leucine <=> 4-Methyl-2-oxopentanoate. L-Leucine + 2-Oxoglutarate <=> 4-Methyl-2-oxopentanoate + L-Glutamate (R01090, EC 2.6.1.42). Catalysed by branched-chain amino acid aminotransferase: 118031393, 118048628, 118059055, 118063362.

This pathway is Valine, leucine and isoleucine biosynthesis - Populus alba (white poplar).
KEGG pathway palz00290
Class: Metabolism > Amino acid metabolism

[Modules complete in this genome]
  Valine/isoleucine biosynthesis, pyruvate => valine / 2-oxobutanoate => isoleucine (M00019)
  Isoleucine biosynthesis, threonine => 2-oxobutanoate => isoleucine (M00570)
  Leucine biosynthesis, 2-oxoisovalerate => 2-oxoisocaproate (M00432)
